Glutathione biosynthesis in Toxoplasma gondii ME49

Class: Sulfur metabolism. Proteins placed by automatic annotation (unreviewed entries).

Other members. Genes: TGME49_232590 (A0A125YWW8)
